L-tryptophan biosynthesis in Avibacterium volantium

Class: Amino-acid biosynthesis. Proteins placed by automatic annotation (unreviewed entries).

Sub-pathway: L-tryptophan from chorismate
Step 1 of 5: anthranilate synthase (EC 4.1.3.27). Genes: trpE (NCTC3438_01201, A0A447SQY0)
  chorismate + L-glutamine = anthranilate + pyruvate + L-glutamate + H(+) [RHEA:21732]
Step 2 of 5: anthranilate phosphoribosyltransferase (EC 2.4.2.18). Genes: trpD_1 (NCTC3438_01198, A0A447SQU8)
  N-(5-phospho-beta-D-ribosyl)anthranilate + diphosphate = 5-phospho-alpha-D-ribose 1-diphosphate + anthranilate [RHEA:11768]
Step 4 of 5: indole-3-glycerol-phosphate synthase (EC 4.1.1.48); phosphoribosylanthranilate isomerase (EC 5.3.1.24). Genes: trpC (NCTC3438_01197, A0A3S4ICH5)
  1-(2-carboxyphenylamino)-1-deoxy-D-ribulose 5-phosphate + H(+) = (1S,2R)-1-C-(indol-3-yl)glycerol 3-phosphate + CO2 + H2O [RHEA:23476]
  N-(5-phospho-beta-D-ribosyl)anthranilate = 1-(2-carboxyphenylamino)-1-deoxy-D-ribulose 5-phosphate [RHEA:21540]
Step 5 of 5: tryptophan synthase (EC 4.2.1.20). Genes: trpB (NCTC3438_01196, A0A3S4KX68), trpA (NCTC3438_01195, A0A447SQZ7)
  (1S,2R)-1-C-(indol-3-yl)glycerol 3-phosphate + L-serine = D-glyceraldehyde 3-phosphate + L-tryptophan + H2O [RHEA:10532]
